Dectin-1 mediated noncanonical NF-kB signaling

Organism: Bos taurus
Source: Reactome R-BTA-5607761

Inferred computationally, by protein orthology, from the curated human pathway; names of forms and residue numbers follow that pathway's proteins.

Part of: CLEC7A (Dectin-1) signaling

PMID: 19521399, 19122653, 23570314, 19302050

Steps (the source gives no order; links and order are inferred where one step's product is used by another):

Step 1. Activation of NIK
Reaction: MAP3K14 → MAP3K14
Location: cytosol
PMID: 20501937, 20501935, 9020361, 22718757
Follows, from another pathway: Protesomal degradation of K48polyUb-TRAF3 (in TNFR2 non-canonical NF-kB pathway)
Leads to: step 2

Step 2. Active NIK phosphorylates IKKA dimer
Reaction: MAP3K14 + 4 ATP + IKKA dimer → 4 ADP + Active NIK:p-S176,180-IKKA dimer
Location: cytosol
Catalyst: MAP3K14, protein serine/threonine kinase activity (EC 2.7.11.-)
Where:
  IKKA dimer = complex of 2 CHUK
  Active NIK:p-S176,180-IKKA dimer = complex of p-S176,S180-IKKA dimer, MAP3K14
  p-S176,S180-IKKA dimer = complex of 2 p-S176,S180-CHUK
  p-S176,S180-CHUK: with O-phospho-L-serine at 176, O-phospho-L-serine at 180
PMID: 11520989, 9520446, 17047224, 15140882
Leads to: step 3

Step 3. p100:RELB binds active NIK:p-IKKA dimer
Reaction: Active NIK:p-S176,180-IKKA dimer + p100:RELB → Active NIK:p-S176,180-IKKA dimer:p100:RELB
Location: cytosol
Where:
  p100:RELB = complex of RELB, NFKB2(1-900)
  Active NIK:p-S176,180-IKKA dimer:p100:RELB = complex of Active NIK:p-S176,180-IKKA dimer, p100:RELB
PMID: 11239468, 11520989, 15371334, 15140882
Leads to: step 4

Step 4. Active NIK:p-S176,180-IKKA dimer phosphorylates p100:RELB
Reaction: Active NIK:p-S176,180-IKKA dimer:p100:RELB + 7 ATP → 7 ADP + Active NIK:p-S176,180-IKKA dimer:p-7S-p100:RELB
Location: cytosol
Catalyst: Active NIK:p-S176,180-IKKA dimer:p100:RELB, protein serine/threonine kinase activity (active unit: p-S176,S180-IKKA dimer) (EC 2.7.11.-)
Where:
  Active NIK:p-S176,180-IKKA dimer:p-7S-p100:RELB = complex of p-7S-p100:RELB, Active NIK:p-S176,180-IKKA dimer
  p-7S-p100:RELB = complex of RELB, phospho-NFKB2 {O-phospho-L-serine at 99, O-phospho-L-serine at 108, O-phospho-L-serine at 115, O-phospho-L-serine at 123, O-phospho-L-serine at 866, O-phospho-L-serine at 870, O-phospho-L-serine at 872}
PMID: 11239468, 15140882, 16303288

Step 5. 26S proteasome processes p-7S-p100:RELB to form p52:RELB
Reaction: K48-polyUb-p-7S-p100:RELB → p52:RELB + 4 ubiquitin
Location: cytosol
Catalyst: 26S proteasome, endopeptidase activity
Where:
  K48-polyUb-p-7S-p100:RELB = complex of RELB, phospho-NFKB2 {O-phospho-L-serine at 99, O-phospho-L-serine at 108, O-phospho-L-serine at 115, O-phospho-L-serine at 123, O-phospho-L-serine at 866, O-phospho-L-serine at 870, O-phospho-L-serine at 872, ubiquitinylated lysine at 855}
  p52:RELB = complex of RELB, NFKB2(1-454)
  ubiquitin = any of UBB(1-76), UBA52(1-76), RPS27A(1-76), UBC(1-76)
  26S proteasome = complex of 20S core particle, 19S regulatory particle
  20S core particle = complex of 2 b20S CP outer ring, 2 20S CP inner ring
  b20S CP outer ring = complex of bPSMA3, bPSMA6, bPSMA1, bPSMA4, bPSMA7, bPSMA2, bPSMA5
  20S CP inner ring = complex of PSMB7(44-277), bPSMB6, bPSMB5, bPSMB2, bPSMB3, bPSMB4, PSMB1(29-241)
  19S regulatory particle = complex of 19S RP base, 19S RP lid
  19S RP base = complex of PSMD1, bADRM1, PSMC3:PSMC6, PSMC2:PSMC1:PSMD2, bPSMC4:bPSMC5
  PSMC3:PSMC6 = complex of PSMC3, PSMC6
  PSMC2:PSMC1:PSMD2 = complex of PSMC2:PSMC1, bPSMD2
  PSMC2:PSMC1 = complex of PSMC2, PSMC1
  bPSMC4:bPSMC5 = complex of bPSMC4, bPSMC5
  19S RP lid = complex of PSMD8, 19S RP lid particle 2
  19S RP lid particle 2 = complex of 19S RP Lid Module 1, 19S RP lid particle 3
  19S RP Lid Module 1 = complex of bPSMD11, PSMD7:PSMD12:PSMD13:PSMD14
  PSMD7:PSMD12:PSMD13:PSMD14 = complex of bPSMD14, PSMD7, bPSMD13, bPSMD12
  19S RP lid particle 3 = complex of PSMD6, Ghost homologue of SEM1, bPSMD3
PMID: 14676825
Leads to: step 6

Step 6. p52:RELB translocates from cytosol to nucleus
Reaction: p52:RELB [cytosol] → p52:RELB [nucleoplasm]
PMID: 12654254, 19122653, 8921937

Genes (39): ADRM1, CHUK, MAP3K14, NFKB2, PSMA1, PSMA2, PSMA3, PSMA4, PSMA5, PSMA6, PSMA7, PSMB1, PSMB2, PSMB3, PSMB4, PSMB5, PSMB6, PSMB7, PSMC1, PSMC2, PSMC3, PSMC4, PSMC5, PSMC6, PSMD1, PSMD11, PSMD12, PSMD13, PSMD14, PSMD2, PSMD3, PSMD6, PSMD7, PSMD8, RELB, RPS27A, UBA52, UBB, UBC